Protoheme biosynthesis in Rhodotorula toruloides NP11

Class: Porphyrin-containing compound metabolism. Proteins placed by automatic annotation (unreviewed entries).

Sub-pathway: protoheme from protoporphyrin-IX
Step 1 of 1: protoporphyrin ferrochelatase (EC 4.98.1.1). Genes: RHTO_05995 (M7X476)
  heme b + 2 H(+) = protoporphyrin IX + Fe(2+) [RHEA:22584]
